A KEGG organism pathway
Organism: Pseudomonas hamedanensis (Prokaryotes > Bacteria > other Gammaproteobacteria > Pseudomonas)
Projected from a reference pathway through KEGG orthologs, so not all of it need apply to this organism.
Only part of this genome's gene assignments is listed here.

## Interactions and regulation (reference wiring, genes placed by orthology)
* HU739_004755 [oprD]/HU739_022765 [oprD] activates beta-Lactam antibiotics.
* beta-Lactam antibiotics inhibits HU739_015555 [mrcA], mrdA, HU739_024060 [ftsI] and the complex of emhB/HU739_003625 [acrB]/HU739_023130 [acrB] + emhA/HU739_003630 [acrA]/HU739_023125 [acrA] + emhC group (emhC, HU739_015110 [tolC], HU739_004990 [oprM], HU739_006630 [oprM]).
* beta-Lactam antibiotics indirectly activates HU739_011505 [ampG].
* HU739_011505 [ampG] indirectly activates nagZ.
* HU739_000895 [ampC] inhibits beta-Lactam antibiotics.

## Genes
* nagZ (HU739_000265): beta-N-acetylhexosaminidase [K01207; EC 3.2.1.52]
* HU739_000895: beta-lactamase [K01467; EC 3.5.2.6]
* HU739_003630: efflux RND transporter periplasmic adaptor subunit [K03585]
* emhA (HU739_011105): efflux RND transporter periplasmic adaptor subunit EmhA [K03585]
* HU739_023125: efflux RND transporter periplasmic adaptor subunit [K03585]
* HU739_024060: penicillin-binding protein 2 [K03587; EC 3.4.16.4]
* HU739_015555: penicillin-binding protein 1A [K05366; EC 2.4.99.28, 3.4.16.4]
* mrdA (HU739_000145): penicillin-binding protein 2 [K05515; EC 3.4.16.4]
* mrdA (HU739_025515): penicillin-binding protein 2 [K05515; EC 3.4.16.4]
* HU739_011505: AmpG family muropeptide MFS transporter [K08218]
* HU739_015110: TolC family outer membrane protein [K12340]
* HU739_004755: OprD family porin [K18093; EC 3.4.21.-]
* HU739_022765: OprD family porin [K18093; EC 3.4.21.-]
* HU739_003625: multidrug efflux RND transporter permease subunit [K18138]
* emhB (HU739_011110): efflux RND transporter permease subunit EmhB [K18138]
* HU739_023130: multidrug efflux RND transporter permease subunit [K18138]
* HU739_004990: efflux transporter outer membrane subunit [K18139]
* HU739_006630: efflux transporter outer membrane subunit [K18139]
* emhC (HU739_011115): efflux RND transporter outer membrane subunit EmhC [K18139]

The pathway described above: beta-Lactam resistance - Pseudomonas hamedanensis
KEGG pathway phv01501
Class: Human Diseases > Drug resistance: antimicrobial
